Spermidine biosynthesis

Organism: Nelumbo nucifera
Source: Plant Reactome R-NNU-1119343; GO: spermidine biosynthetic process (GO:0008295)

Inferred computationally, by protein orthology, from the curated rice pathway; names of forms and residue numbers follow that pathway's proteins.

Parent pathway: Amine and polyamine biosynthesis

Steps in order:

Reaction 1: Adenosylmethionine decarboxylase
Equation: AdoMet -> CO2 + dc-AdoMet
Takes place in: cytosol
Catalyst: Homologues of adenosinemethionine decarboxylase (LOC_Os04g42090), adenosylmethionine decarboxylase activity (EC 4.1.1.50)
Where:
  AdoMet = S-adenosyl-L-methionine zwitterion
  dc-AdoMet = S-adenosylmethioninaminium
  Homologues of adenosinemethionine decarboxylase (LOC_Os04g42090) = any of NNU_07538-RA, NNU_20763-RA, NNU_04350-RA, NNU_25794-RA
Followed by: step 2
Leads on, in another pathway, to: Spermine synthase (in Spermine biosynthesis)

Reaction 2: Spermidine synthase
Equation: Putrescine + dc-AdoMet -> MTAD + SPM
Takes place in: cytosol
Catalyst: Homologues of spermidine synthase (LOC_OS06G33710.1), spermidine synthase activity (EC 2.5.1.16)
Where:
  Putrescine = 1,4-butanediammonium
  MTAD = 5'-S-methyl-5'-thioadenosine
  SPM = spermidine(3+)
  Homologues of spermidine synthase (LOC_OS06G33710.1) = any of NNU_02403-RA, NNU_24963-RA
Follows, from another pathway: N-carbamoylputrescine amidase (in Putrescine biosynthesis II); Ornithine decarboxylase (in Putrescine biosynthesis III)

Participating genes (6): NNU_02403-RA, NNU_04350-RA, NNU_07538-RA, NNU_20763-RA, NNU_24963-RA, NNU_25794-RA